Organism: Rattus norvegicus (translated from human by orthology)
Evidence: text mining, prediction, high-throughput screens or automatic expansion of pathway diagrams; not curated as such by hand

Text-mined or predicted regulation:
- Prkcb (Protein kinase C beta type) acts on [this gene product] [NetworKIN; PMID 17570479]
- Rps6ka3 acts on [this gene product] [NetworKIN; PMID 17570479]
- Transcription factors without a cited paper, each regulates transcription of [this gene product]: A0A8I5ZJF5, A0A8I6AE94, A6IQQ6, A6JIQ4, A6K2T4, Arid2, Cebpd, Etv1, Etv4, Foxp2, Hbp1, Irf2, Mxi1, Nfya, Nfyb, Nrf1, Sp4, Tbp, Zfx, Zhx2 [ReMap, DoRothEA confidence D]; A0A8I5ZMQ8, E2f4, Esr1, Ets1, Foxa1, Gata3, Hnf4a, Prdm14, Spi1, Tal1, Tfap2c [PAZAR, DoRothEA confidence D]; Egr1 [PAZAR, ReMap, DoRothEA confidence B]; Fos [HOCOMOCO, PAZAR, DoRothEA confidence C]; Klf1, Thap1 [JASPAR, ReMap, DoRothEA confidence C]; Klf5 [ARACNe-GTEx, ReMap, DoRothEA confidence C]; Pax5 [ENCODE-proximal]
- Phosphorylation at Ser58 by Prkcb [KEA; PMID 17570479]; Rps6ka3 [KEA; PMID 17570479]
- Phosphorylation at Ser230 by Nek3 [PhosphoNetworks]
- Phosphorylation at Thr232 by Csnk1e [KEA; PMID 17570479]; Nek3 [PhosphoNetworks]

Target: Ywhaz
Identifier: P63102
Protein name: 14-3-3 protein zeta/delta